A KEGG organism pathway
Organism: Candidatus Protofrankia datiscae (Prokaryotes > Bacteria > Actinomycetota > Protofrankia)
Derived from the reference map by orthology, which does not show that the pathway is active here.

[Reaction sequence 1]
(1) D-Glyceraldehyde 3-phosphate + Pyruvate <=> 1-Deoxy-D-xylulose 5-phosphate. Pyruvate + D-Glyceraldehyde 3-phosphate <=> 1-Deoxy-D-xylulose 5-phosphate + CO2 (R05636, EC 2.2.1.7). Catalysed by 1-deoxy-D-xylulose-5-phosphate synthase: FsymDg_1812.
(2) 1-Deoxy-D-xylulose 5-phosphate => 2-C-Methyl-D-erythritol 4-phosphate. 2-C-Methyl-D-erythritol 4-phosphate + NADP+ <=> 1-Deoxy-D-xylulose 5-phosphate + NADPH + H+ (R05688, EC 1.1.1.267). Catalysed by 1-deoxy-D-xylulose-5-phosphate reductoisomerase: FsymDg_3655.
(3) 2-C-Methyl-D-erythritol 4-phosphate => 4-(Cytidine 5'-diphospho)-2-C-methyl-D-erythritol. 2-C-Methyl-D-erythritol 4-phosphate + CTP <=> 4-(Cytidine 5'-diphospho)-2-C-methyl-D-erythritol + Diphosphate (R05633, EC 2.7.7.60). Catalysed by 2-C-methyl-D-erythritol 4-phosphate cytidylyltransferase: FsymDg_4279.
(4) 4-(Cytidine 5'-diphospho)-2-C-methyl-D-erythritol => 2-Phospho-4-(cytidine 5'-diphospho)-2-C-methyl-D-erythritol. 4-(Cytidine 5'-diphospho)-2-C-methyl-D-erythritol + ATP <=> 2-Phospho-4-(cytidine 5'-diphospho)-2-C-methyl-D-erythritol + ADP (R05634, EC 2.7.1.148). Catalysed by 4-diphosphocytidyl-2-C-methyl-D-erythritol kinase: FsymDg_0738.
(5) 2-Phospho-4-(cytidine 5'-diphospho)-2-C-methyl-D-erythritol => 2-C-Methyl-D-erythritol 2,4-cyclodiphosphate. 2-Phospho-4-(cytidine 5'-diphospho)-2-C-methyl-D-erythritol <=> 2-C-Methyl-D-erythritol 2,4-cyclodiphosphate + CMP (R05637, EC 4.6.1.12). Catalysed by 2-C-methyl-D-erythritol 2,4-cyclodiphosphate synthase: FsymDg_4278.
(6) 2-C-Methyl-D-erythritol 2,4-cyclodiphosphate => 1-Hydroxy-2-methyl-2-butenyl 4-diphosphate. 2-C-Methyl-D-erythritol 2,4-cyclodiphosphate + 2 Reduced ferredoxin <=> 1-Hydroxy-2-methyl-2-butenyl 4-diphosphate + H2O + 2 Oxidized ferredoxin (R08689, EC 1.17.7.1). Catalysed by (E)-4-hydroxy-3-methylbut-2-enyl-diphosphate synthase: FsymDg_3653. Alternatively: 1-Hydroxy-2-methyl-2-butenyl 4-diphosphate + H2O + Oxidized flavodoxin <=> 2-C-Methyl-D-erythritol 2,4-cyclodiphosphate + Reduced flavodoxin (R10859, EC 1.17.7.3). Catalysed by (E)-4-hydroxy-3-methylbut-2-enyl-diphosphate synthase: FsymDg_3653.
(7) 1-Hydroxy-2-methyl-2-butenyl 4-diphosphate => Isopentenyl diphosphate. 1-Hydroxy-2-methyl-2-butenyl 4-diphosphate + 2 Reduced ferredoxin + 2 H+ <=> Isopentenyl diphosphate + 2 Oxidized ferredoxin + H2O (R05884, EC 1.17.7.4). Catalysed by 4-hydroxy-3-methylbut-2-en-1-yl diphosphate reductase: FsymDg_0815, FsymDg_1171.
(8) Isopentenyl diphosphate <=> Dimethylallyl diphosphate (R01123, EC 5.3.3.2). Catalysed by isopentenyl-diphosphate Delta-isomerase: FsymDg_2115.

[Reaction sequence 2]
(1) Dimethylallyl diphosphate + Isopentenyl diphosphate => Geranyl diphosphate. Dimethylallyl diphosphate + Isopentenyl diphosphate <=> Diphosphate + Geranyl diphosphate (R01658, EC 2.5.1.1). Catalysed by geranylgeranyl diphosphate synthase, type I: FsymDg_1169.
(2) Geranyl diphosphate + Isopentenyl diphosphate => trans,trans-Farnesyl diphosphate. Geranyl diphosphate + Isopentenyl diphosphate <=> Diphosphate + trans,trans-Farnesyl diphosphate (R02003, EC 2.5.1.10). Catalysed by geranylgeranyl diphosphate synthase, type I: FsymDg_1169.
(3) trans,trans-Farnesyl diphosphate + Isopentenyl diphosphate => Geranylgeranyl diphosphate. trans,trans-Farnesyl diphosphate + Isopentenyl diphosphate <=> Diphosphate + Geranylgeranyl diphosphate (R02061, EC 2.5.1.29). Catalysed by geranylgeranyl diphosphate synthase, type I: FsymDg_1169.

[Further reactions]
* Acetyl-CoA <=> Acetoacetyl-CoA. 2 Acetyl-CoA <=> CoA + Acetoacetyl-CoA (R00238, EC 2.3.1.9). Catalysed by acetyl-CoA C-acetyltransferase: FsymDg_2075, FsymDg_3822.
* trans-Anhydromevalonate 5-phosphate => Isopentenyl phosphate. trans-Anhydromevalonate 5-phosphate <=> Isopentenyl phosphate + CO2 (R12895, EC 4.1.1.126). Catalysed by flavin prenyltransferase: FsymDg_4027.
* 1-Hydroxy-2-methyl-2-butenyl 4-diphosphate => Dimethylallyl diphosphate. Dimethylallyl diphosphate + 2 Oxidized ferredoxin + H2O <=> 1-Hydroxy-2-methyl-2-butenyl 4-diphosphate + 2 Reduced ferredoxin + 2 H+ (R08210, EC 1.17.7.4). Catalysed by 4-hydroxy-3-methylbut-2-en-1-yl diphosphate reductase: FsymDg_0815, FsymDg_1171.
* trans,trans-Farnesyl diphosphate => di-trans,poly-cis-Undecaprenyl diphosphate. trans,trans-Farnesyl diphosphate + 8 Isopentenyl diphosphate <=> di-trans,poly-cis-Undecaprenyl diphosphate + 8 Diphosphate (R06447, EC 2.5.1.31). Catalysed by undecaprenyl diphosphate synthase: FsymDg_1630.

Name of this pathway: Terpenoid backbone biosynthesis - Candidatus Protofrankia datiscae
KEGG pathway fsy00900
Class: Metabolism > Metabolism of terpenoids and polyketides

[Modules complete in this genome]
* C10-C20 isoprenoid biosynthesis, bacteria (M00364)
* C10-C20 isoprenoid biosynthesis, archaea (M00365)
* C5 isoprenoid biosynthesis, non-mevalonate pathway (M00096)
